jasmonoyl-L-isoleucine inactivation

Organism: Oryza glaberrima
Source: OglaberrimaCyc enzyme list, placed on PMN pathways by enzyme name (computationally predicted pathway/genome database)

Identifier: PWY-7859
Pathway class: Metabolite Inactivation
Linked pathways: (+)-7-epi-jasmonoyl-L-isoleucine -> jasmonoyl-amino acid conjugates biosynthesis I
Expected taxonomic range: Viridiplantae
Expected taxonomic range: Viridiplantae
References: PMID 27459369, 17995915, 21576464, 25210037, 24467969, 12637544

Summary (from the reference record of this pathway):
Jasmonates, including the conjugate jasmonoyl-L-isoleucine (JA-ILe), are an important class of compounds, related to jasmonic acid, found in many, if not all, plant species. These compounds may participate in a number of biological processes including resistance to herbivores and some pathogens, senescence, reproductive development, and protection against ozone [PMID 16807821, 17513307, 19025383]. The hormonal action of jasmonate is controlled by the precise balance between its biosynthesis and inactivation. One of the main inactivation pathways is the oxidation of jasmonoyl-L-isoleucine at the C-12 position. Three successive oxidation steps, catalyzed by cytochromes P450 CYP94B3 and CYP94C1, can convert the compound to (+)-7-epi-12-hydroxyjasmonoyl-L-isoleucine (12-OHJA), (+)-7-epi-12-oxojasmonoyl-L-isoleucine and (+)-7-epi-12-hydroxy-12-oxojasmonoyl-L-isoleucine [PMID 22215670, 26164240]. The biological role of 12-OHJA is ambiguous. It has been shown to induce tuber formation in potatoes. It appears not to effect root growth and germination in tomato [PMID 17995915], although it does prompt distinct sets of transcriptional changes in that plant [PMID 17995915]. 12OH-JA-Ile is less effective than JA-Ile in promoting COI1-JAZ interaction, although it still maintains some activity as a receptor ligand [PMID 21576464]. 12COOH-JA-Ile, on the other hand, is completely inactive in promoting COI1-JAZ interaction [PMID 25210037]. A branching point exists at the level of (+)-7-epi-12-hydroxyjasmonoyl-L-isoleucine due to the action of hydrolases encoded by the ILL4 and ILL6 genes, which liberate the isoleucyl group, generating cis-tuberonic acid, which so far appears to be inactive. cis-tuberonic acid is known to be sulfated into a 12-hydroxyjasmonate sulfate (12-OHJA) [PMID 17995915] and glucosylated into cis-tuberonic acid glucoside [PMID 24467969]. No biological activity has been attributed to the sulfated 12-OHJA derivative. Unlike methyl JA, a 12-hydroxyjasmonate sulfate does not inhibit germination or root elongation in tomato seedlings [PMID 17995915]. Its fate is also not clear, but it is not likely to be a hydrolyzable storage form of hydroxyjasmonate because the Arabidopsis genome is not predicted to encode sulfatases [PMID 12637544].

Steps:
1. (+)-7-epi-jasmonoyl-L-isoleucine + NADPH + dioxygen + H+ => (+)-7-epi-12-hydroxyjasmonoyl-L-isoleucine + NADP+ + H2O (EC 1.14.13; RXN-12421)
   enzyme: jasmonoyl-L-amino acid 12-hydroxylase, encoded by ORGLA12G0109900, ORGLA12G0110000, ORGLA12G0110200, ORGLA04G0013000, ORGLA12G0019200, ORGLA12G0019300, ORGLA11G0116100, ORGLA09G0138500, ORGLA03G0086200, ORGLA01G0379100, ORGLA01G0379200, ORGLA01G0281700, ORGLA01G0281800, ORGLA01G0281900, ORGLA01G0282000, ORGLA01G0282200, ORGLA05G0125600
2. (+)-7-epi-12-hydroxyjasmonoyl-L-isoleucine + a reduced [NADPH-hemoprotein reductase] + dioxygen => (+)-7-epi-12-oxojasmonoyl-L-isoleucine + an oxidized [NADPH-hemoprotein reductase] + 2 H2O (RXN-18479)
   no enzyme is linked to this step in the database
3. (+)-7-epi-12-oxojasmonoyl-L-isoleucine + a reduced [NADPH-hemoprotein reductase] + dioxygen => (+)-7-epi-12-hydroxy-12-oxojasmonoyl-L-isoleucine + H2O + an oxidized [NADPH-hemoprotein reductase] + H+ (RXN-18480)
   no enzyme is linked to this step in the database
4. (+)-7-epi-12-hydroxyjasmonoyl-L-isoleucine + H2O => cis-tuberonic acid + L-isoleucine (EC 3.5.1.127; RXN-18481)
   enzyme: jasmonoyl-L-isoleucine hydrolase, encoded by ORGLA04G0161200, ORGLA06G0212600, ORGLA01G0233300, ORGLA01G0161400
   follows step 1
5. UDP-α-D-glucose + cis-tuberonic acid => cis-tuberonic acid glucoside + UDP + H+ (EC 2.4.1.-; RXN-18482)
   no enzyme is linked to this step in the database
6. tuberonic acid + 3'-phosphoadenylyl-sulfate => adenosine 3',5'-bisphosphate + a 12-hydroxyjasmonate sulfate + H+ (EC 2.8.2; RXN-10451)
   enzyme: 12-hydroxyjasmonate sulfotransferase, encoded by ORGLA04G0163900, ORGLA09G0021500, ORGLA02G0241600
   follows step 4

Genes (24): ORGLA12G0109900, ORGLA12G0110000, ORGLA12G0110200, ORGLA04G0013000, ORGLA12G0019200, ORGLA12G0019300, ORGLA11G0116100, ORGLA09G0138500, ORGLA03G0086200, ORGLA01G0379100, ORGLA01G0379200, ORGLA01G0281700, ORGLA01G0281800, ORGLA01G0281900, ORGLA01G0282000, ORGLA01G0282200, ORGLA05G0125600, ORGLA04G0161200, ORGLA06G0212600, ORGLA01G0233300, ORGLA01G0161400, ORGLA04G0163900, ORGLA09G0021500, ORGLA02G0241600
